Cell cycle organisation > mitosis and meiosis > meiotic recombination > meiotic crossover > RTR Holliday junction dissolution complex
Triticum turgidum, MapMan bin assignment (PLAZA 5.0)

Identifier: 13.3.5.5.3
Parent bin: Cell cycle organisation > mitosis and meiosis > meiotic recombination > meiotic crossover
Child terms with annotated genes: Cell cycle organisation > mitosis and meiosis > meiotic recombination > meiotic crossover > RTR Holliday junction dissolution complex > topoisomerase component TOP3-alpha (2); Cell cycle organisation > mitosis and meiosis > meiotic recombination > meiotic crossover > RTR Holliday junction dissolution complex > non-catalytic component RMI1 (2); Cell cycle organisation > mitosis and meiosis > meiotic recombination > meiotic crossover > RTR Holliday junction dissolution complex > non-catalytic accessory component RMI2 (2)

Cell cycle organisation > mitosis and meiosis > meiotic recombination > meiotic crossover > RTR Holliday junction dissolution complex > topoisomerase component TOP3-alpha (2):
TRITD4Av1G007250, TRITD4Bv1G166850

Cell cycle organisation > mitosis and meiosis > meiotic recombination > meiotic crossover > RTR Holliday junction dissolution complex > non-catalytic component RMI1 (2):
TRITD2Av1G170670, TRITD2Bv1G141670

Cell cycle organisation > mitosis and meiosis > meiotic recombination > meiotic crossover > RTR Holliday junction dissolution complex > non-catalytic accessory component RMI2 (2):
TRITD4Av1G199090, TRITD4Bv1G007940
